CDP-diacylglycerol biosynthesis in Geovibrio thiophilus

Class: Phospholipid metabolism. Proteins placed by automatic annotation (unreviewed entries).

Sub-pathway: CDP-diacylglycerol from sn-glycerol 3-phosphate
Step 3 of 3: phosphatidate cytidylyltransferase (EC 2.7.7.41). Genes: EP073_12710 (A0A410K1G0)
  a 1,2-diacyl-sn-glycero-3-phosphate + CTP + H(+) = a CDP-1,2-diacyl-sn-glycerol + diphosphate [RHEA:16229]
